Metabolic network bigg_iYO844 of Bacillus subtilis (strain 168): one group of reactions.

- Histidinol-phosphatase (HISTP): L-histidinol phosphate + H2O => L-histidinol + phosphate [cytoplasm]. Genes: hisK
- 5'-nucleotidase (dUMP) (NTD1): dUMP + H2O => 2'-deoxyuridine + phosphate [cytoplasm]. Genes: yfkN
- 5'-nucleotidase (dCMP) (NTD3): dCMP + H2O => 2'-deoxycytidine + phosphate [cytoplasm]. Genes: yfkN
- 5'-nucleotidase (dTMP) (NTD5): dTMP + H2O => thymidine + phosphate [cytoplasm]. Genes: yfkN
- 5'-nucleotidase (dAMP) (NTD6): dAMP + H2O => 2'-deoxyadenosine + phosphate [cytoplasm]. Genes: yfkN
- Phosphoglycolate phosphatase (PGLYCP): 2-phosphoglycolate + H2O => glycolate + phosphate [cytoplasm]. Genes: glpW
- Glycerophosphodiester phosphodiesterase (Glycerophosphoethanolamine) (GPDDA2): glycerophosphatidylethanolamine + H2O => sn-glycerol 3-phosphate + H(+) + ethanolamine [cytoplasm]. Genes: glpQA
- 5'-nucleotidase (dGMP) (NTD8): dGMP + H2O => 2'-deoxyguanosine + phosphate [cytoplasm]. Genes: yfkN
- 3 hydroxyisobutyryl CoA hydrolase (HIBHr): S 3 Hydroxyisobutyryl CoA + H2O => CoA + (S)-3-hydroxy-2-methylpropanoate [cytoplasm]
- Alkaline phosphatase Dihydroneopterin (AKP1): 7,8-dihydroneopterin 3'-triphosphate + 3 H2O => a 7,8-dihydroneopterin + 2 H(+) + 3 phosphate [cytoplasm]. Genes: phoB or phoA
- 2 3 cyclic nucleotide 2 phosphodiesterase 2 3 cyclic GMP (23CN2P4): H(+) + 3'-GMP <=> 2',3'-cyclophospho-GMP + H2O [cytoplasm]. Genes: yfkN
- [acyl-carrier-protein] phosphodiesterase (ACPpds): acyl carrier protein + H2O => Apoprotein [acyl carrier protein] + (R)-4'-phosphopantetheine [cytoplasm]. Genes: azoJ
- 5'-nucleotidase (GMP) (NTD9): GMP + H2O => guanosine + phosphate [cytoplasm]. Genes: yfkN
- Nicotinamide ribonucleotide phosphohydrolase (NMNHYD): beta-nicotinamide D-riboside + phosphate <=> beta-nicotinamide D-ribonucleotide + H2O [cytoplasm]
- 5'-nucleotidase (XMP) (NTD10): XMP + H2O => xanthosine + phosphate [cytoplasm]. Genes: yfkN
- 5'-nucleotidase (UMP) (NTD2): UMP + H2O => uridine + phosphate [cytoplasm]. Genes: yfkN
- 5'-nucleotidase (AMP) (NTD7): AMP + H2O => adenosine + phosphate [cytoplasm]. Genes: yfkN
- 6-phosphogluconolactonase (PGL): 6-phospho-D-glucono-1,5-lactone + H2O => 6-phospho-D-gluconate + H(+) [cytoplasm]
- 2 3 cyclic nucleotide 2 phosphodiesterase 2 3 cyclc AMP (23CN2P1): 3'-AMP + H(+) <=> 2',3'-cyclophospho-AMP + H2O [cytoplasm]. Genes: yfkN
- 2 3 cyclic nucleotide 2 phosphodiesterase 2 3 cyclic UMP (23CN2P2): 3'-UMP + H(+) <=> 2',3'-cyclophospho-UMP + H2O [cytoplasm]. Genes: yfkN
- 3 nucleotidase 3 UMP (3NUCLE2): 3'-UMP + H2O <=> uridine + phosphate [cytoplasm]. Genes: yfkN
- 3 nucleotidase 3 AMP (3NUCLE1): 3'-AMP + H2O <=> adenosine + phosphate [cytoplasm]. Genes: yfkN
- 3 nucleotidase guanosine 3 phosphate (3NUCLE4): guanosine + phosphate <=> 3'-GMP + H2O [cytoplasm]. Genes: yfkN
- Glycerophosphodiester phosphodiesterase (Glycerophosphocholine) (GPDDA1): sn-glycerol 3-phosphocholine + H2O => sn-glycerol 3-phosphate + H(+) + choline [cytoplasm]. Genes: glpQA
- Glycerophosphodiester phosphodiesterase (Glycerophosphoglycerol) (GPDDA4): sn-glycero-3-phospho-(1'-rac-glycerol) + H2O => sn-glycerol 3-phosphate + H(+) + glycerol [cytoplasm]. Genes: glpQA
- 2 hydroxy 3 keto 5 methylthiopentenyl 1 phosphate phophatase (HKM1PP): 2-hydroxy-5-methylsulfanyl-3-oxopent-1-enyl phosphate + H2O => 1,2-dihydroxy-5-(methylsulfanyl)pent-1-en-3-one + phosphate [cytoplasm]. Genes: mtnX
- Phosphoserine phosphatase D serine (PSP_D): O-phospho-D-serine + H2O => D-serine + phosphate [cytoplasm]. Genes: rsbX
- 3 phytase (PHYT3): 1D-myo-inositol hexakisphosphate + H2O => 1D-myo-inositol 1,2,4,5,6-pentakisphosphate + phosphate [cytoplasm]. Genes: phyC
- Myo-inositol 1-phosphatase (MI1PP): 1D-myo-inositol 1-phosphate + H2O => myo-inositol + phosphate [cytoplasm]. Genes: suhB
- Fructose-bisphosphatase (FBP): beta-D-fructose 1,6-bisphosphate + H2O => beta-D-fructose 6-phosphate + phosphate [cytoplasm]. Genes: fbp
- Phosphoserine phosphatase (L-serine) (PSP_L): O-phospho-L-serine + H2O => L-serine + phosphate [cytoplasm]. Genes: rsbX
- 5'-nucleotidase (CMP) (NTD4): CMP + H2O => cytidine + phosphate [cytoplasm]. Genes: yfkN
- 3 nucleotidase 3 cMP (3NUCLE3): cytidine + phosphate <=> 3'-CMP + H2O [cytoplasm]. Genes: yfkN
- Pyrimidine phosphatase (PMDPHT): 5-amino-6-(5-phospho-D-ribitylamino)uracil + H2O => 5-amino-6-(D-ribitylamino)uracil + phosphate [cytoplasm]
- 2 3 cyclic nucleotide 2 phosphodiesterase 2 3 cyclic CMP (23CN2P3): H(+) + 3'-CMP <=> 2',3'-cyclophospho-CMP + H2O [cytoplasm]. Genes: yfkN
- Alkaline phosphatase (ALKP): dihydroxyacetone + phosphate <=> dihydroxyacetone phosphate + H2O [cytoplasm]. Genes: phoB or phoA

Group: Hydrolases: acting on ester bonds (EC 3.1)
